A KEGG organism pathway
Organism: Thermococcus chitonophagus (Prokaryotes > Archaea > Methanobacteriota > Thermococcus)
Derived from the reference map by orthology, which does not show that the pathway is active here.

Genes
* CHITON_1292: Dolichol-phosphate mannosyltransferase in lipid-linked oligosaccharide synthesis cluster [K11936; EC 2.4.1.-]
* CHITON_0516: Glycosyltransferase [K13658; EC 2.4.1.251]

This pathway is Exopolysaccharide biosynthesis - Thermococcus chitonophagus.
KEGG pathway tch00543
Class: Metabolism > Glycan biosynthesis and metabolism
